Organism: Durio zibethinus
Source: MapMan bin assignment (PLAZA 5.0)

Decarboxylase (1):
Duzib132G0147

MapMan bin: Lipid metabolism > glycerolipid biosynthesis > phosphatidylethanolamine > extramitochondrial phosphatidylserine decarboxylation pathway
Identifier: 5.2.4.2
Parent bin: Lipid metabolism > glycerolipid biosynthesis > phosphatidylethanolamine
Child terms with annotated genes: Lipid metabolism > glycerolipid biosynthesis > phosphatidylethanolamine > extramitochondrial phosphatidylserine decarboxylation pathway > phosphatidylserine decarboxylase (1)
